Exchange/demand reaction in Megamonas hypermegale ART12 1
Subsystem of AGORA2 Megamonas hypermegale ART12 1, a genome-scale metabolic model of Megamonas hypermegale ART12 1, version 2.01. It holds 154 reactions and 144 genes.
Reactions are grouped by the subsystem they have in other AGORA2 strains.

1. Demand for ATP, Cytosolic
   ATP + H2O -> ADP + H+ + phosphate  (cytoplasm)

2. DNA replication
   -> DNA replication  (cytoplasm)
   Genes: (657316.3.peg.1046 and 657316.3.peg.1047) or 657316.3.peg.1205 or (657316.3.peg.1304 and 657316.3.peg.1305) or (657316.3.peg.1315 and 657316.3.peg.1316 and 657316.3.peg.1317 and 657316.3.peg.1321 and 657316.3.peg.1322) or 657316.3.peg.1768 or 657316.3.peg.2008 or 657316.3.peg.2012 or (657316.3.peg.2105 and 657316.3.peg.2106) or (657316.3.peg.366 and 657316.3.peg.367 and 657316.3.peg.368 and 657316.3.peg.369 and 657316.3.peg.370) or 657316.3.peg.393 or 657316.3.peg.434 or 657316.3.peg.468 or 657316.3.peg.642 or (657316.3.peg.684 and 657316.3.peg.685) or (657316.3.peg.766 and 657316.3.peg.767 and 657316.3.peg.768 and 657316.3.peg.769 and 657316.3.peg.770 and 657316.3.peg.771) or (657316.3.peg.830 and 657316.3.peg.831 and 657316.3.peg.834)

3. Protein biosynthesis
   -> Protein biosynthesis  (cytoplasm)
   Genes: (657316.3.peg.1033 and 657316.3.peg.1034 and 657316.3.peg.1035 and 657316.3.peg.1036 and 657316.3.peg.1038) or 657316.3.peg.1070 or 657316.3.peg.1160 or (657316.3.peg.1282 and 657316.3.peg.1283) or 657316.3.peg.1297 or (657316.3.peg.1307 and 657316.3.peg.1308 and 657316.3.peg.1309 and 657316.3.peg.1310 and 657316.3.peg.1311 and 657316.3.peg.1312) or (657316.3.peg.1398 and 657316.3.peg.1399) or (657316.3.peg.1406 and 657316.3.peg.1407 and 657316.3.peg.1408) or 657316.3.peg.1431 or 657316.3.peg.152 or (657316.3.peg.1620 and 657316.3.peg.1621) or (657316.3.peg.1629 and 657316.3.peg.1631) or 657316.3.peg.1647 or 657316.3.peg.1694 or (657316.3.peg.1709 and 657316.3.peg.1710 and 657316.3.peg.1711) or (657316.3.peg.1730 and 657316.3.peg.1731) or (657316.3.peg.1758 and 657316.3.peg.1759) or 657316.3.peg.1809 or (657316.3.peg.1907 and 657316.3.peg.1910 and 657316.3.peg.1911 and 657316.3.peg.1912 and 657316.3.peg.1914 and 657316.3.peg.1918 and 657316.3.peg.1921 and 657316.3.peg.1923 and 657316.3.peg.1924 and 657316.3.peg.1925 and 657316.3.peg.1926 and 657316.3.peg.1927 and 657316.3.peg.1929 and 657316.3.peg.1930 and 657316.3.peg.1931 and 657316.3.peg.1932 and 657316.3.peg.1933 and 657316.3.peg.1934 and 657316.3.peg.1936 and 657316.3.peg.1937 and 657316.3.peg.1938 and 657316.3.peg.1939 and 657316.3.peg.1940 and 657316.3.peg.1941 and 657316.3.peg.1946 and 657316.3.peg.1947 and 657316.3.peg.1948) or (657316.3.peg.1913 and 657316.3.peg.1920 and 657316.3.peg.1922) or (657316.3.peg.1950 and 657316.3.peg.1951 and 657316.3.peg.1952 and 657316.3.peg.1953) or 657316.3.peg.1999 or (657316.3.peg.2029 and 657316.3.peg.2030) or 657316.3.peg.2165 or (657316.3.peg.2176 and 657316.3.peg.2177) or (657316.3.peg.2383 and 657316.3.peg.2385 and 657316.3.peg.2386) or 657316.3.peg.2416 or 657316.3.peg.259 or 657316.3.peg.365 or (657316.3.peg.392 and 657316.3.peg.394) or 657316.3.peg.437 or 657316.3.peg.483 or (657316.3.peg.524 and 657316.3.peg.525) or 657316.3.peg.632 or (657316.3.peg.974 and 657316.3.peg.975) or (657316.3.peg.985 and 657316.3.peg.986)

4. RNA transcription
   -> RNA transcription  (cytoplasm)
   Genes: 657316.3.peg.1155 and 657316.3.peg.149 and 657316.3.peg.1634 and 657316.3.peg.1787 and 657316.3.peg.1788 and 657316.3.peg.1908 and 657316.3.peg.1909 and 657316.3.peg.2013 and 657316.3.peg.2274 and 657316.3.peg.2444 and 657316.3.peg.2445 and 657316.3.peg.364 and 657316.3.peg.966 and 657316.3.peg.967 and 657316.3.peg.968

Boundary reactions, cytoplasm, leaves the system: 4-Hydroxy-benzyl alcohol; S-Adenosyl-4-methylthio-2-oxobutanoate; Hydroquinone; Sodium; Biotin; 5-Deoxyadenosine; L-homocysteine; KDO(2)-lipid IV(A) with laurate; [ThiS protein].

Boundary reactions, extracellular, both ways: 4-Amino-5-hydroxymethyl-2-methylpyrimidine; 7-Aminoclonazepam; Acetate; N-acetyl-D-glucosamine; Adenosine; Adenosylcobalamin; D-alanine; L-alanine; L-alanyl-L-aspartate; L-alanyl-L-glutamine; L-alanyl-L-glutamate; L-alanylglycine; L-alanyl-L-histidine; L-alanyl-L-leucine; L-alanyl-L-threonine; Allantoin; 7-Amino Nitrozepam; L-arabinose; Arbutin; L-asparagine; (R)-3-hydroxybutyrate; Biotin; calcium(2+); Cob(I)alamin; Cob(II)alamin; Cadmium; cellobiose; L-cysteinylglycine; Chloramphenicol; Chloride; Carbon dioxide; Co2+; chromate; cytosine; Cu2+; Cytidine; Clonazepam; 2-deoxyadenosine; Deoxycytidine; laurate; Dextrin; Deoxyguanosine; Deoxyinosine; 2-deoxy-D-ribose; Deoxyuridine; Fe2+; Fe3+; Folate; Formate; D-Fructose; Fumarate; D-Galactose; galactitol; D-glucose; D-gluconate; L-glutamine; L-glutamate; Glycine; Glycyl-L-asparagine; Glycyl-L-aspartate; Gly-Cys; Glycyl-L-glutamine; Glycyl-L-glutamate; Glycylleucine; Glycyl-L-methionine; Glycylphenylalanine; Glycylproline; Glycyl-L-tyrosine; proton; Water; Hg2+; L-histidine; Hypoxanthine; L-isoleucine; Inosine; potassium; Kestose (2 fru, 1 glc inulin-type fructo-oligosaccharide); Kestopentaose (4 fru, 1 glc inulin-type fructo-oligosaccharide); Kestotetraose (3 fru, 1 glc inulin-type fructo-oligosaccharide); Lactulose; Lactose; L-leucine; Maltose; D-Mannose; mannotriose (beta-1,4); Melibiose; methanol; D-Methionine; L-methionine; L-methionyl-L-alanine; L-Methionine Sulfoxide; magnesium; Mn2+; D-Mannitol; Menaquinone 8; Sodium; Nicotinate; Nitrosochloramphenicol; Ammonium; Nitrite; Nitrate; Nitrazepam, Benzalin, Neozepam; O2; Lead; p-Cresol; L-phenylalanine; hydrogenphosphate; Pimelate; (R)-Pantothenate; Propionate; Diphosphate; L-proline; Putrescine; Pyridoxamine; Pyridoxal; Pyridoxine; Raffinose; D-ribose; Riboflavin; Salicin; D-glucitol; D-serine; L-serine; sulfate; Stachyose; Succinate; Sucrose; Thiamin; Thymidine; L-tryptophan; tetradecanoate (n-C14:0); L-tyrosine; uracil; Uridine; L-valine; aldehydo-D-xylose; Zinc.

Boundary reactions, cytoplasm, both ways: Produced biomass; 5,6-Dimethylbenzimidazole; Sulfur; Thiocarboxy-[ThiS protein].

Genes: 657316.3.peg.1046, 657316.3.peg.1047, 657316.3.peg.1205, 657316.3.peg.1304, 657316.3.peg.1305, 657316.3.peg.1315, 657316.3.peg.1316, 657316.3.peg.1317, 657316.3.peg.1321, 657316.3.peg.1322, 657316.3.peg.1768, 657316.3.peg.2008, 657316.3.peg.2012, 657316.3.peg.2105, 657316.3.peg.2106, 657316.3.peg.366, 657316.3.peg.367, 657316.3.peg.368, 657316.3.peg.369, 657316.3.peg.370, 657316.3.peg.393, 657316.3.peg.434, 657316.3.peg.468, 657316.3.peg.642, 657316.3.peg.684, 657316.3.peg.685, 657316.3.peg.766, 657316.3.peg.767, 657316.3.peg.768, 657316.3.peg.769, 657316.3.peg.770, 657316.3.peg.771, 657316.3.peg.830, 657316.3.peg.831, 657316.3.peg.834, 657316.3.peg.1033, 657316.3.peg.1034, 657316.3.peg.1035, 657316.3.peg.1036, 657316.3.peg.1038, 657316.3.peg.1070, 657316.3.peg.1160, 657316.3.peg.1282, 657316.3.peg.1283, 657316.3.peg.1297, 657316.3.peg.1307, 657316.3.peg.1308, 657316.3.peg.1309, 657316.3.peg.1310, 657316.3.peg.1311, 657316.3.peg.1312, 657316.3.peg.1398, 657316.3.peg.1399, 657316.3.peg.1406, 657316.3.peg.1407, 657316.3.peg.1408, 657316.3.peg.1431, 657316.3.peg.152, 657316.3.peg.1620, 657316.3.peg.1621, 657316.3.peg.1629, 657316.3.peg.1631, 657316.3.peg.1647, 657316.3.peg.1694, 657316.3.peg.1709, 657316.3.peg.1710, 657316.3.peg.1711, 657316.3.peg.1730, 657316.3.peg.1731, 657316.3.peg.1758, 657316.3.peg.1759, 657316.3.peg.1809, 657316.3.peg.1907, 657316.3.peg.1910, 657316.3.peg.1911, 657316.3.peg.1912, 657316.3.peg.1914, 657316.3.peg.1918, 657316.3.peg.1921, 657316.3.peg.1923, 657316.3.peg.1924, 657316.3.peg.1925, 657316.3.peg.1926, 657316.3.peg.1927, 657316.3.peg.1929, 657316.3.peg.1930, 657316.3.peg.1931, 657316.3.peg.1932, 657316.3.peg.1933, 657316.3.peg.1934, 657316.3.peg.1936, 657316.3.peg.1937, 657316.3.peg.1938, 657316.3.peg.1939, 657316.3.peg.1940, 657316.3.peg.1941, 657316.3.peg.1946, 657316.3.peg.1947, 657316.3.peg.1948, 657316.3.peg.1913, 657316.3.peg.1920, 657316.3.peg.1922, 657316.3.peg.1950, 657316.3.peg.1951, 657316.3.peg.1952, 657316.3.peg.1953, 657316.3.peg.1999, 657316.3.peg.2029, 657316.3.peg.2030, 657316.3.peg.2165, 657316.3.peg.2176, 657316.3.peg.2177, 657316.3.peg.2383, 657316.3.peg.2385, 657316.3.peg.2386, 657316.3.peg.2416, 657316.3.peg.259, 657316.3.peg.365, 657316.3.peg.392, 657316.3.peg.394, 657316.3.peg.437, 657316.3.peg.483, 657316.3.peg.524, 657316.3.peg.525, 657316.3.peg.632, 657316.3.peg.974, 657316.3.peg.975, 657316.3.peg.985, 657316.3.peg.986, 657316.3.peg.1155, 657316.3.peg.149, 657316.3.peg.1634, 657316.3.peg.1787, 657316.3.peg.1788, 657316.3.peg.1908, 657316.3.peg.1909, 657316.3.peg.2013, 657316.3.peg.2274, 657316.3.peg.2444, 657316.3.peg.2445, 657316.3.peg.364, 657316.3.peg.966, 657316.3.peg.967, 657316.3.peg.968